MapMan bin: RNA biosynthesis > RNA polymerase II-dependent transcription > transcription elongation > ELONGATOR transcription elongation complex > component ELP5
Species: Citrus clementina
Database: MapMan bin assignment (PLAZA 5.0)
Identifier: 15.3.5.2.5
Parent bin: RNA biosynthesis > RNA polymerase II-dependent transcription > transcription elongation > ELONGATOR transcription elongation complex

Genes assigned to this bin (1):
- LOC18038965 (elongator complex protein 5)
